pAo_draft (panAsp-GEM): Aminobenzoate degradation
Organism: Aspergillus oryzae
5 reactions and 7 genes.

reaction | equation | compartment | EC | gene rule | PMID
OtherAsp_R05259: parathion,NADPH---hemoprotein reductase:oxygen oxidoreductase (paraoxon-forming) | oxygen + [Reduced NADPH---hemoprotein reductase] + Parathion <-> H2O + sulfur + [Oxidized NADPH---hemoprotein reductase] + Paraoxon | cytoplasm | 1.14.14.1 | cluster_2081 | -
OtherAsp_R05590: Acylamide aminohydrolase | H2O + Benzamide <-> NH3 + Benzoate | cytoplasm | 3.5.1.4 | cluster_16268 | -
OtherAsp_R01295: benzoate,[reduced NADPH---hemoprotein reductase]:oxygen oxidoreductase (4-hydroxylating) | oxygen + Benzoate + [Reduced NADPH---hemoprotein reductase] -> 4-hydroxybenzoate + H2O + [Oxidized NADPH---hemoprotein reductase] | cytoplasm | 1.14.14.92 | cluster_8155 or cluster_8314 | -
OtherAsp_R05591: Nitrile aminohydrolase | 2 H2O + Benzonitrile <-> NH3 + Benzoate | cytoplasm | 3.5.5.1 | cluster_11900 or cluster_13647 | -
OtherAsp_R01238_Mitochondrion_Mitochondrion: 4-hydroxybenzoate carboxy-lyase (phenol-forming) | 4-hydroxybenzoate <-> CO2 + Phenol | mitochondrion | 4.1.1.61 | cluster_17222 | -

Genes: cluster_8155, cluster_8314, cluster_2081, cluster_16268, cluster_11900, cluster_13647, cluster_17222